Organism: Streptomyces glebosus. Proteins placed by automatic annotation (unreviewed entries).

Sub-pathway: (S)-allantoin from urate
Step 1 of 3: factor independent urate hydroxylase (EC 1.7.3.3). Genes: Sgleb_15000 (A0A640SPS3)
  urate + O2 + H2O = 5-hydroxyisourate + H2O2 [RHEA:21368]

Pathway: urate degradation (purine metabolism) in Streptomyces glebosus.
